Iron-sulfur cluster biosynthesis in Pedobacter africanus

Class: Cofactor biosynthesis. Proteins placed by automatic annotation (unreviewed entries).

Member: cysteine desulfurase (EC 2.8.1.7). Genes: iscS (SAMN04488524_4394, A0A1W2E1M5)
  (sulfur carrier)-H + L-cysteine = (sulfur carrier)-SH + L-alanine [RHEA:43892]
